Phytohormone action > gibberellin > perception and signal transduction > signal transducer (DELLA)
Durio zibethinus, MapMan bin assignment (PLAZA 5.0)

Identifier: 11.6.2.2
Parent bin: Phytohormone action > gibberellin > perception and signal transduction

Genes assigned to this bin (10):
Duzib133G0212, Duzib150G0474, Duzib168G0518, Duzib187G0070, Duzib187G0371, Duzib211G0543, Duzib248G0040, Duzib251G0574, Duzib264G0145, Duzib268G1299
